Fatty acid biosynthesis in Mogibacterium diversum

Class: Lipid metabolism. Proteins placed by automatic annotation (unreviewed entries).

Member: 3-oxoacyl-[acyl-carrier-protein] reductase (EC 1.1.1.100). Genes: fabG (C5Q96_01050, A0A2S0L2P2)
  a (3R)-hydroxyacyl-[ACP] + NADP(+) = a 3-oxoacyl-[ACP] + NADPH + H(+) [RHEA:17397]
Member: beta-ketoacyl-[acyl-carrier-protein] synthase I (EC 2.3.1.41); beta-ketoacyl-[acyl-carrier-protein] synthase II (EC 2.3.1.179). Genes: fabF (C5Q96_01055, A0A2S0L2K5)
  a fatty acyl-[ACP] + malonyl-[ACP] + H(+) = a 3-oxoacyl-[ACP] + holo-[ACP] + CO2 [RHEA:22836]
  (9Z)-hexadecenoyl-[ACP] + malonyl-[ACP] + H(+) = 3-oxo-(11Z)-octadecenoyl-[ACP] + holo-[ACP] + CO2 [RHEA:55040]
Other members. Genes: accB (C5Q96_01015, A0A2S0L2K3), acpP (C5Q96_01010, A0A2S0L2N8), acpP (C5Q96_01160, A0A2S0L2S0)
